# Multi-process regulation > phosphatidylinositol and inositol phosphate system > biosynthesis > phosphatidylinositol kinase activities

Organism: Avicennia marina
Source: MapMan bin assignment (PLAZA 5.0)

Multi-process regulation > phosphatidylinositol and inositol phosphate system > biosynthesis > phosphatidylinositol kinase activities > phosphatidylinositol 3-kinase (VPS34) (1):
MSTRG.6617

Multi-process regulation > phosphatidylinositol and inositol phosphate system > biosynthesis > phosphatidylinositol kinase activities > phosphatidylinositol 4-kinase activities (11):
- MSTRG.13473
- MSTRG.17344
- MSTRG.1802
- MSTRG.19775
- MSTRG.20096
- MSTRG.20905
- MSTRG.2286
- MSTRG.26178
- MSTRG.2662
- MSTRG.27030
- MSTRG.7726

Multi-process regulation > phosphatidylinositol and inositol phosphate system > biosynthesis > phosphatidylinositol kinase activities > phosphatidylinositol 4-phosphate 5-kinase (PIP5K) (9):
- MSTRG.25407
- MSTRG.5067
- MSTRG.22425
- MSTRG.19191
- MSTRG.27845
- MSTRG.5778
- MSTRG.24150
- MSTRG.1481
- MSTRG.26676

Multi-process regulation > phosphatidylinositol and inositol phosphate system > biosynthesis > phosphatidylinositol kinase activities > phosphatidylinositol 3-phosphate 5-kinase (FAB1) (9):
- MSTRG.10916
- MSTRG.13579
- MSTRG.1492
- MSTRG.19424
- MSTRG.2180
- MSTRG.22437
- MSTRG.22518
- MSTRG.4537
- MSTRG.894

Multi-process regulation > phosphatidylinositol and inositol phosphate system > biosynthesis > phosphatidylinositol kinase activities > phosphatidylinositol 3,5-bisphosphate biosynthesis scaffold protein (VAC14) (3):
- MSTRG.13626
- MSTRG.2129
- MSTRG.7612

Identifier: 27.5.1.4
Parent bin: Multi-process regulation > phosphatidylinositol and inositol phosphate system > biosynthesis
Child terms with annotated genes: Multi-process regulation > phosphatidylinositol and inositol phosphate system > biosynthesis > phosphatidylinositol kinase activities > phosphatidylinositol 3-kinase (VPS34) (1); Multi-process regulation > phosphatidylinositol and inositol phosphate system > biosynthesis > phosphatidylinositol kinase activities > phosphatidylinositol 4-kinase activities (11); Multi-process regulation > phosphatidylinositol and inositol phosphate system > biosynthesis > phosphatidylinositol kinase activities > phosphatidylinositol 4-phosphate 5-kinase (PIP5K) (9); Multi-process regulation > phosphatidylinositol and inositol phosphate system > biosynthesis > phosphatidylinositol kinase activities > phosphatidylinositol 3-phosphate 5-kinase (FAB1) (9); Multi-process regulation > phosphatidylinositol and inositol phosphate system > biosynthesis > phosphatidylinositol kinase activities > phosphatidylinositol 3,5-bisphosphate biosynthesis scaffold protein (VAC14) (3)
